(R)-pantothenate biosynthesis in Spirosoma arboris

Class: Cofactor biosynthesis. Proteins placed by automatic annotation (unreviewed entries).

Sub-pathway: (R)-pantoate from 3-methyl-2-oxobutanoate
Step 1 of 2: 3-methyl-2-oxobutanoate hydroxymethyltransferase (EC 2.1.2.11). Genes: panB (GO755_17300, A0A7K1SDP3)
  (6R)-5,10-methylene-5,6,7,8-tetrahydrofolate + 3-methyl-2-oxobutanoate + H2O = 2-dehydropantoate + (6S)-5,6,7,8-tetrahydrofolate [RHEA:11824]
Step 2 of 2: 2-dehydropantoate 2-reductase (EC 1.1.1.169). Genes: GO755_00580 (A0A7K1S4H5)
  (R)-pantoate + NADP(+) = 2-dehydropantoate + NADPH + H(+) [RHEA:16233]

Sub-pathway: (R)-pantothenate from (R)-pantoate and beta-alanine
Step 1 of 1: pantoate--beta-alanine ligase (AMP-forming) (EC 6.3.2.1). Genes: panC (GO755_36635, A0A7K1SP64)
  (R)-pantoate + beta-alanine + ATP = (R)-pantothenate + AMP + diphosphate + H(+) [RHEA:10912]
